Tetrahydrofolylpolyglutamate biosynthesis in Diceros bicornis minor

Class: Cofactor biosynthesis. Proteins placed by automatic annotation (unreviewed entries).

Member: tetrahydrofolate synthase (EC 6.3.2.17). Genes: HPG69_002680 (A0A7J7FMI1)
  (6S)-5,6,7,8-tetrahydrofolyl-(gamma-L-Glu)(n) + L-glutamate + ATP = (6S)-5,6,7,8-tetrahydrofolyl-(gamma-L-Glu)(n+1) + ADP + phosphate + H(+) [RHEA:10580]
